TCA cycle in Pseudopelagicola gijangensis DSM 100564
Subsystem of EMBL GEMs Pseudopelagicola gijangensis DSM 100564, a genome-scale metabolic model of Pseudopelagicola gijangensis DSM 100564. It holds 3 reactions and 6 genes.
The model file names no subsystems; reactions are grouped by the subsystem or pathway that their identifiers have in BiGG, VMH, KEGG or MetaCyc, so a group may be only a fragment of its pathway.

1. Pyruvate carboxylase, EC 6.4.1.1
   ATP + Bicarbonate + Pyruvate => ADP + H+ + Oxaloacetate + Phosphate  (cytosol)
   Genes: WP_073250398.1 or (WP_073256897.1 and WP_073256899.1)

2. Pyruvate dehydrogenase (dihydrolipoamide dehydrogenase) reversible, EC 1.8.1.4
   NAD+ + Dihydrolipoamide => H+ + NADH + Lipoamide  (cytosol)
   Genes: WP_073249714.1 or WP_073250054.1

3. Oxoglutarate dehydrogenase (lipoamide), EC 1.2.4.2
   2-Oxoglutarate + H+ + Lipoamide <=> CO2 + S Succinyldihydrolipoamide  (cytosol)
   Genes: WP_073250063.1

Genes: WP_073250063.1, WP_073250398.1, WP_073256897.1, WP_073256899.1, WP_073249714.1, WP_073250054.1